Teichoic acid biosynthesis in Ligilactobacillus salivarius UCC118

Class: Cell wall biogenesis. Proteins placed by automatic annotation (unreviewed entries).

Member: N-acetylglucosaminyldiphosphoundecaprenol N-acetyl-beta-D-mannosaminyltransferase (EC 2.4.1.187). Genes: LSL_1262 (Q1WSR0)
  UDP-N-acetyl-alpha-D-mannosamine + N-acetyl-alpha-D-glucosaminyl-di-trans,octa-cis-undecaprenyl diphosphate = N-acetyl-beta-D-mannosaminyl-(1->4)-N-acetyl-alpha-D-glucosaminyl di-trans,octa-cis-undecaprenyl diphosphate + UDP + H(+) [RHEA:16053]
